Pathway: Glyoxylate and dicarboxylate metabolism - Rhopalosiphum maidis (corn leaf aphid)
KEGG pathway rmd00630
Organism: Rhopalosiphum maidis (corn leaf aphid) (Eukaryotes > Animals > Insects > other Insecta)
The steps and any description are KEGG's general ones. This genome's genes are matched to them by orthology.
Class: Metabolism > Carbohydrate metabolism

Photorespiration (module M00532, partly present):
(1) D-Ribulose 1,5-bisphosphate => 2-Phosphoglycolate + 3-Phospho-D-glycerate. Reaction R03140. No gene is listed for this step.
(2) 2-Phosphoglycolate => Glycolate. 2-Phosphoglycolate + H2O <=> Glycolate + Orthophosphate (R01334, EC 3.1.3.18). Catalysed by phosphoglycolate phosphatase: 113552102.
(3) Glycolate + Oxygen <=> Glyoxylate + Hydrogen peroxide (R00475, EC 1.1.3.15). Catalysed by (S)-2-hydroxy-acid oxidase: Hao (113551004).
(4) Hydrogen peroxide => Oxygen. 2 Hydrogen peroxide <=> Oxygen + 2 H2O (R00009, EC 1.11.1.6). Catalysed by catalase: 113550242.
(5) From the product of step 3: Glyoxylate + L-Glutamate => 2-Oxoglutarate + Glycine. Glycine + 2-Oxoglutarate <=> Glyoxylate + L-Glutamate (R00372, EC 2.6.1.44). Catalysed by alanine-glyoxylate transaminase / (R)-3-amino-2-methylpropionate-pyruvate transaminase: 113556264.
  Alternative to step 5: Glyoxylate => Glycine. L-Alanine + Glyoxylate <=> Pyruvate + Glycine (R00369, EC 2.6.1.44). Catalysed by alanine-glyoxylate transaminase / (R)-3-amino-2-methylpropionate-pyruvate transaminase: 113556264.
(6) Glycine => L-Serine. 5,10-Methylenetetrahydrofolate + Glycine + H2O <=> Tetrahydrofolate + L-Serine (R00945, EC 2.1.2.1). Catalysed by glycine hydroxymethyltransferase: Shmt (113560371).
(7) L-Serine + Glyoxylate => Hydroxypyruvate + Glycine. Reaction R00588. No gene is listed for this step.
(8) Hydroxypyruvate => D-Glycerate. D-Glycerate + NAD+ <=> Hydroxypyruvate + NADH + H+ (R01388, EC 1.1.1.81). Catalysed by glyoxylate/hydroxypyruvate reductase: 113555888, 113555889. Alternatively: D-Glycerate + NADP+ <=> Hydroxypyruvate + NADPH + H+ (R01392, EC 1.1.1.79, 1.1.1.81). Catalysed by glyoxylate/hydroxypyruvate reductase: 113555888, 113555889.
(9) D-Glycerate => 3-Phospho-D-glycerate. Reaction R01514. No gene is listed for this step.
(10) From the product of step 7: Glycine => Ammonia. Glycine + Tetrahydrofolate + NAD+ <=> 5,10-Methylenetetrahydrofolate + Ammonia + CO2 + NADH + H+ (R01221, EC 1.4.1.27). Catalysed by glycine cleavage system P protein (glycine dehydrogenase): 113549270; dihydrolipoyl dehydrogenase: 113550706; glycine cleavage system T protein (aminomethyltransferase): 113554534; glycine cleavage system H protein: ppl (113552742).

Glyoxylate cycle (module M00012, partly present):
(1) Acetyl-CoA + Oxaloacetate <=> Citrate. Citrate + CoA <=> Acetyl-CoA + H2O + Oxaloacetate (R00351, EC 2.3.3.1). Catalysed by citrate synthase: kdn (113560400).
(2) Citrate <=> cis-Aconitate. Citrate <=> cis-Aconitate + H2O (R01325, EC 4.2.1.3). Catalysed by aconitate hydratase: 113548214, 113550161, 113553855, 113549640, 113550487.
(3) cis-Aconitate <=> Isocitrate. Isocitrate <=> cis-Aconitate + H2O (R01900, EC 4.2.1.3). Catalysed by aconitate hydratase: 113548214, 113550161, 113553855, 113549640, 113550487.
(4) Isocitrate => Glyoxylate. Reaction R00479. No gene is listed for this step.
(5) Acetyl-CoA + Glyoxylate => (S)-Malate. Reaction R00472 or R00473 then R10612. No gene is listed for this step.
(6) (S)-Malate <=> Oxaloacetate. (S)-Malate + NAD+ <=> Oxaloacetate + NADH + H+ (R00342, EC 1.1.1.37). Catalysed by malate dehydrogenase: 113550394, 113549462, Mdh1 (113553306); malate dehydrogenase: Mdh2 (113552113).

Further reactions:
  Acetyl-CoA => Acetoacetyl-CoA. 2 Acetyl-CoA <=> CoA + Acetoacetyl-CoA (R00238, EC 2.3.1.9). Catalysed by acetyl-CoA C-acetyltransferase: Acat2 (113556236), Acat1 (113560541).
  Glycolate <=> Glyoxylate. Glycolate + NADP+ <=> Glyoxylate + NADPH + H+ (R00465, EC 1.1.1.79). Catalysed by glyoxylate/hydroxypyruvate reductase: 113555888, 113555889.
  L-Glutamate => L-Glutamine. ATP + L-Glutamate + Ammonia <=> ADP + Orthophosphate + L-Glutamine (R00253, EC 6.3.1.2). Catalysed by glutamine synthetase: Gs2 (113556457).
  Hydroxypyruvate <=> 2-Hydroxy-3-oxopropanoate (R01394, EC 5.3.1.22). Catalysed by hydroxypyruvate isomerase: Gip (113556519).
  D-Glycerate => 2-Phospho-D-glycerate. D-Glycerate + ATP <=> 2-Phospho-D-glycerate + ADP (R08572, EC 2.7.1.165). Catalysed by glycerate 2-kinase: 113551318.
  Acetate => Acetyl-CoA. ATP + Acetate + CoA <=> AMP + Diphosphate + Acetyl-CoA (R00235, EC 6.2.1.1). Catalysed by acetyl-CoA synthetase: AcCoAS (113555090).
  4-Hydroxy-2-oxoglutarate <=> Pyruvate + Glyoxylate (R00470, EC 4.1.3.16). Catalysed by 4-hydroxy-2-oxoglutarate aldolase: 113549091.
  N-Formylderivatives => Formate. L-Formylkynurenine + H2O <=> Formate + L-Kynurenine (R01959, EC 3.5.1.9). Catalysed by arylformamidase: 113547915.

Compounds on the reference map, across all species:
Oxygen; CO2; Ammonia; Pyruvate; Acetyl-CoA; L-Glutamate; 2-Oxoglutarate; Hydrogen peroxide; Acetate; Oxaloacetate; Glycine; Succinate; Glyoxylate; Formate; L-Glutamine; L-Serine; Succinyl-CoA; Propanoyl-CoA; Glycerone phosphate; Butanoyl-CoA; (S)-Malate; Citrate; Glycolate; Hydroxypyruvate; 3-Phospho-D-glycerate; Oxalate; D-Glycerate; Glycolaldehyde; Isocitrate; Oxalyl-CoA; Acetoacetyl-CoA; cis-Aconitate; meso-Tartaric acid; 2-Phospho-D-glycerate; (S)-Methylmalonyl-CoA; Formyl-CoA; Crotonoyl-CoA; Pentanoyl-CoA; (R,R)-Tartaric acid; Dihydroxyfumarate; 2-Phosphoglycolate; 4-Hydroxy-2-oxoglutarate; 2-Hydroxy-3-oxopropanoate; D-Ribulose 1,5-bisphosphate; (R)-Methylmalonyl-CoA; Ethylene glycol; Mesaconate; 3-Ethylmalate; 3-Oxalomalate; 3-Propylmalate; Formyl phosphate; 2-Hydroxy-3-oxoadipate; 2-Hydroxy-3-oxosuccinate; trans-2,3-Epoxysuccinate; (R)-3-Hydroxybutanoyl-CoA; L-threo-3-Methylaspartate; L-Malyl-CoA; L-erythro-3-Methylmalyl-CoA; 2-Methylfumaryl-CoA; N-Formylderivatives; (2S)-Ethylmalonyl-CoA; (2S)-Methylsuccinyl-CoA; (2R)-Ethylmalonyl-CoA; D-Ribulose 1-phosphate

Modules complete in this genome:
  Glycine cleavage system (M00621)

Related pathways:
  Glycolysis / Gluconeogenesis; Citrate cycle (TCA cycle); Pentose phosphate pathway; Ascorbate and aldarate metabolism; Fatty acid degradation; Purine metabolism; Alanine, aspartate and glutamate metabolism; Glycine, serine and threonine metabolism; Pyruvate metabolism; Vitamin B6 metabolism; Nitrogen metabolism
